Cell division > DNA replication > initiation > GINS DNA replication fork maintenance complex > component SLD5
Manihot esculenta, MapMan bin assignment (MapMan store resource 540)

Identifier: 13.1.2.5.4
Parent bin: Cell division > DNA replication > initiation > GINS DNA replication fork maintenance complex

Genes assigned to this bin (1):
- LOC110610747 (DNA replication complex GINS protein SLD5)
